One subsystem of KBase model GCF_000814825.1, a genome-scale metabolic model of Berryella intestinalis: 6 reactions and 8 genes.
The model file names no subsystems; reactions are grouped by the subsystem or pathway that their identifiers have in BiGG, VMH, KEGG or MetaCyc, so a group may be only a fragment of its pathway.

1. L-aspartate:L-glutamine amido-ligase (AMP-forming), EC 6.3.5.4
   H2O + ATP + L-Aspartate + L-Glutamine => PPi + AMP + L-Glutamate + 2 H+ + L-Asparagine  (cytosol)
   Genes: JI75_RS06185 and JI75_RS01470

2. L-glutamine:D-fructose-6-phosphate isomerase (deaminating), EC 2.6.1.16
   L-Glutamine + D-fructose-6-phosphate <=> L-Glutamate + D-Glucosamine phosphate  (cytosol)
   Genes: JI75_RS07825

3. L-Glutamate:ammonia ligase (ADP-forming), EC 6.3.1.2
   ATP + NH3 + L-Glutamate => ADP + Phosphate + L-Glutamine + H+  (cytosol)
   Genes: JI75_RS04985 or JI75_RS05905

4. L-Glutamate:NADP+ oxidoreductase (transaminating), EC 1.4.1.13
   NADP + 2 L-Glutamate <=> NADPH + 2-Oxoglutarate + L-Glutamine + H+  (cytosol)
   Genes: JI75_RS06455

5. L-Glutamate:NADP+ oxidoreductase (deaminating), EC 1.4.1.3, 1.4.1.4
   H2O + NADP + L-Glutamate <=> NADPH + NH3 + 2-Oxoglutarate + H+  (cytosol)
   Genes: JI75_RS02045

6. L-Aspartate:2-oxoglutarate aminotransferase, EC 2.6.1.1
   2-Oxoglutarate + L-Aspartate <=> L-Glutamate + Oxaloacetate  (cytosol)
   Genes: JI75_RS06685

Subsystem: Alanine, aspartate and glutamate metabolism